Pyridoxal 5'-phosphate salvage in Orrella dioscoreae

Class: Cofactor metabolism. Proteins placed by automatic annotation (unreviewed entries).

Sub-pathway: pyridoxal 5'-phosphate from pyridoxine 5'-phosphate
Step 1 of 1: pyridoxal 5'-phosphate synthase (EC 1.4.3.5). Genes: pdxH (ODI_R3279, A0A1C3K558)
  pyridoxine 5'-phosphate + O2 = pyridoxal 5'-phosphate + H2O2 [RHEA:15149]
  pyridoxamine 5'-phosphate + O2 + H2O = pyridoxal 5'-phosphate + H2O2 + NH4(+) [RHEA:15817]
